One subsystem of AGORA2 Lactobacillus mucosae LM1, a genome-scale metabolic model of Lactobacillus mucosae LM1, version 2.01: 13 reactions and 11 genes.
Reactions are grouped by the subsystem they have in other AGORA2 strains.

1. NAD Kinase, EC 2.7.1.23
   ATP + Nicotinamide adenine dinucleotide -> ADP + proton + Nicotinamide adenine dinucleotide phosphate  (cytoplasm)
   Genes: g.24465.CDS.979

2. NAD kinase (dTTP), EC 2.7.1.23
   dTTP + Nicotinamide adenine dinucleotide -> dTDP + proton + Nicotinamide adenine dinucleotide phosphate  (cytoplasm)
   Genes: g.24465.CDS.979

3. nicotinamide-nucleotide adenylyltransferase, EC 2.7.7.1, 2.7.7.18
   ATP + proton + NMN -> Nicotinamide adenine dinucleotide + Diphosphate  (cytoplasm)
   Genes: g.24465.CDS.442

4. NMN phosphatase, EC 3.1.3.2
   ADP + proton + NMN -> ATP + N-Ribosylnicotinamide  (cytoplasm)
   Genes: g.24465.CDS.279

5. Purine-Nucleoside Phosphorylase, EC 2.4.2.-, 2.4.2.1
   hydrogenphosphate + N-Ribosylnicotinamide <-> proton + Nicotinamide + alpha-D-Ribose 1-phosphate  (cytoplasm)
   Genes: g.24465.CDS.18

6. nicotinamidase, EC 3.5.1.19
   Water + Nicotinamide -> Nicotinate + Ammonium  (cytoplasm)
   Genes: g.24465.CDS.243

7. NAPRTase, EC 2.4.2.11
   proton + Nicotinate + 5-Phospho-alpha-D-ribose 1-diphosphate -> Nicotinate D-ribonucleotide + Diphosphate  (cytoplasm)
   Genes: g.24465.CDS.985 or g.24465.CDS.1233

8. Nicotinate-Nucleotide Adenylyltransferase, EC 2.7.7.1, 2.7.7.18
   ATP + proton + Nicotinate D-ribonucleotide -> Deamino-NAD+ + Diphosphate  (cytoplasm)
   Genes: 1130798.3.928.peg

9. NAD synthase (nh3), EC 6.3.1.5, 6.3.5.1
   ATP + Deamino-NAD+ + Ammonium -> AMP + proton + Nicotinamide adenine dinucleotide + Diphosphate  (cytoplasm)
   Genes: 1130798.3.1377.peg

10. Nicotinate-nucleotide dimethylbenzimidazole phosphoribosyltransferase, EC 2.4.2.21
   5,6-Dimethylbenzimidazole + Nicotinate D-ribonucleotide -> N1-(5-Phospho-alpha-D-ribosyl)-5,6-dimethylbenzimidazole + proton + Nicotinate  (cytoplasm)

11. nucleotide phosphatase, EC 2.4.2.1
   proton + Nicotinate + alpha-D-Ribose 1-phosphate <-> Nicotinate D-ribonucleoside + hydrogenphosphate  (cytoplasm)
   Genes: g.24465.CDS.18

12. Nicotinate D-Ribonucleotide Phosphohydrolase, EC 3.1.3.-, 3.1.3.5
   Water + Nicotinate D-ribonucleotide -> Nicotinate D-ribonucleoside + hydrogenphosphate  (cytoplasm)
   Genes: g.24465.CDS.874

13. Nicotinate-Nucleotide Diphosphorylase (Carboxylating), EC 2.4.2.19
   2 proton + 5-Phospho-alpha-D-ribose 1-diphosphate + quinolinate(2-) -> Carbon dioxide + Nicotinate D-ribonucleotide + Diphosphate  (cytoplasm)
   Genes: 1130798.3.1852.peg

Subsystem: NAD metabolism